Organism: Ichthyenterobacterium magnum. Proteins placed by automatic annotation (unreviewed entries).

Sub-pathway: UMP from uridine
Step 1 of 1: uridine/cytidine kinase (EC 2.7.1.48). Genes: BXY80_2208 (A0A420DGT6)
  cytidine + ATP = CMP + ADP + H(+) [RHEA:24674]
  uridine + ATP = UMP + ADP + H(+) [RHEA:16825]

Pathway: UMP biosynthesis via salvage pathway (pyrimidine metabolism) in Ichthyenterobacterium magnum.
